Organism: Magnolia biondii
Source: MapMan bin assignment (PLAZA 5.0)

Genes assigned to this bin (1):
- MBI15_g34233_MAGBIO

MapMan bin: DNA damage response > DNA repair polymerase activities > DNA polymerase lambda (POLL)
Identifier: 14.2.4
Parent bin: DNA damage response > DNA repair polymerase activities
